D-myo-inositol (1,4,5)-trisphosphate biosynthesis in Fucus serratus
Subsystem of 16bestgem Fucus serratus MALE, a genome-scale metabolic model of Fucus serratus. It holds 4 reactions and 39 genes.

1. 2.7.8.11-RXN
   a CDP-diacylglycerol + myo-inositol → a 1-phosphatidyl-1D-myo-inositol + CMP + H+  (cytosol)
   Genes: (F_serratus_M_contig355_11377_1) or (F_serratus_M_contig1866_5313_1) or (F_serratus_M_contig1866_5313_1 and F_serratus_M_contig355_11377_1)

2. 1-phosphatidylinositol 4-kinase
   a 1-phosphatidyl-1D-myo-inositol + ATP → ADP + H+ + a 1-phosphatidyl-1D-myo-inositol 4-phosphate  (cytosol)
   Genes: (F_serratus_M_contig1037_388_1) or (F_serratus_M_contig76_18859_1 and F_serratus_M_contig1487_3336_1) or (F_serratus_M_contig11_913_1) or (F_serratus_M_contig3273_10525_1) or (F_serratus_M_contig186_5290_1) or (F_serratus_M_contig221_6884_1) or (F_serratus_M_contig4256_13079_1) or (F_serratus_M_contig76_18855_1) or (F_serratus_M_contig1487_3336_1) or (F_serratus_M_contig76_18859_1) or (F_serratus_M_contig1043_444_1) or (F_serratus_M_contig11_909_1)

3. 1-phosphatidylinositol-4-phosphate 5-kinase
   a 1-phosphatidyl-1D-myo-inositol 4-phosphate + ATP → a 1-phosphatidyl-1D-myo-inositol 4,5-bisphosphate + ADP + H+  (cytosol)
   Genes: (F_serratus_M_contig195_5693_1) or (F_serratus_M_contig871_20079_1) or (F_serratus_M_contig2835_9133_1 and F_serratus_M_contig3073_9927_1) or (F_serratus_M_contig968_20996_1 and F_serratus_M_contig341_10948_1 and F_serratus_M_contig373_11817_1 and F_serratus_M_contig36_11508_1 and F_serratus_M_contig373_11816_1) or (F_serratus_M_contig373_11817_1) or (F_serratus_M_contig36_11508_1) or (F_serratus_M_contig341_10948_1) or (F_serratus_M_contig968_20996_1) or (F_serratus_M_contig358_11442_1) or (F_serratus_M_contig4386_13417_1) or (F_serratus_M_contig373_11816_1) or (F_serratus_M_contig656_17524_1) or (F_serratus_M_contig1654_4297_1) or (F_serratus_M_contig864_20020_1 and F_serratus_M_contig4857_14484_1 and F_serratus_M_contig6552_17519_1 and F_serratus_M_contig7144_18359_1 and F_serratus_M_contig5143_15091_1) or (F_serratus_M_contig571_16101_1) or (F_serratus_M_contig280_8993_1) or (F_serratus_M_contig15_3433_1) or (F_serratus_M_contig36_11508_1 and F_serratus_M_contig341_10948_1)

4. 1-phosphatidyl-1D-myo-inositol-4,5-bisphosphate inositoltrisphosphohydrolase
   a 1-phosphatidyl-1D-myo-inositol 4,5-bisphosphate + H2O → a 1,2-diacyl-sn-glycerol + D-myo-inositol (1,4,5)-trisphosphate + H+  (cytosol)
   Genes: (F_serratus_M_contig1014_243_1 and F_serratus_M_contig5119_15032_1 and F_serratus_M_contig1014_245_1) or (F_serratus_M_contig103_344_1) or (F_serratus_M_contig9_20346_1)

Genes: F_serratus_M_contig1037_388_1, F_serratus_M_contig76_18859_1, F_serratus_M_contig1487_3336_1, F_serratus_M_contig11_913_1, F_serratus_M_contig3273_10525_1, F_serratus_M_contig186_5290_1, F_serratus_M_contig221_6884_1, F_serratus_M_contig4256_13079_1, F_serratus_M_contig76_18855_1, F_serratus_M_contig1043_444_1, F_serratus_M_contig11_909_1, F_serratus_M_contig195_5693_1, F_serratus_M_contig871_20079_1, F_serratus_M_contig2835_9133_1, F_serratus_M_contig3073_9927_1, F_serratus_M_contig968_20996_1, F_serratus_M_contig341_10948_1, F_serratus_M_contig373_11817_1, F_serratus_M_contig36_11508_1, F_serratus_M_contig373_11816_1, F_serratus_M_contig358_11442_1, F_serratus_M_contig4386_13417_1, F_serratus_M_contig656_17524_1, F_serratus_M_contig1654_4297_1, F_serratus_M_contig864_20020_1, F_serratus_M_contig4857_14484_1, F_serratus_M_contig6552_17519_1, F_serratus_M_contig7144_18359_1, F_serratus_M_contig5143_15091_1, F_serratus_M_contig571_16101_1, F_serratus_M_contig280_8993_1, F_serratus_M_contig15_3433_1, F_serratus_M_contig355_11377_1, F_serratus_M_contig1866_5313_1, F_serratus_M_contig1014_243_1, F_serratus_M_contig5119_15032_1, F_serratus_M_contig1014_245_1, F_serratus_M_contig103_344_1, F_serratus_M_contig9_20346_1